Glyoxylate cycle in Methylobacterium mesophilicum SR1.6/6

Class: Carbohydrate metabolism. Proteins placed by automatic annotation (unreviewed entries).

Sub-pathway: (S)-malate from isocitrate
Step 2 of 2: malate synthase (EC 2.3.3.9). Genes: glcB (MMSR116_01325, A0A6B9FIH1)
  glyoxylate + acetyl-CoA + H2O = (S)-malate + CoA + H(+) [RHEA:18181]
